TCA cycle in Caloranaerobacter azorensis T3-1

Genome GCF_010669085.1 (Tissierellia); 2 of 16 orthologous groups present.

- TtdA, Fumarate hydratase class I, N-terminal domain (COG1951; EC 4.2.1.2): G3A45_RS11225 (WP_163235624.1, 280 aa)
  (S)-malate = fumarate + H2O
- FumA, Fumarate hydratase class I, C-terminal domain (COG1838; EC 4.2.1.2): G3A45_RS11220 (WP_035162578.1, 188 aa)
  (S)-malate = fumarate + H2O
Not found in this genome: GltA (COG0372), AcnA (COG1048), AcnB (COG1049), Icd (COG0538), IcdM (COG2838), LeuB (COG0473), SucA (COG0567), SucD (COG0074), SucC (COG0045), SdhA (COG1053), SdhB/FrdB (COG0479), FumC (COG0114), Mdh (COG0039), AllD (COG2055)
